Protein homeostasis > ubiquitin-proteasome system > ubiquitin-fold protein conjugation > ubiquitin conjugation (ubiquitylation) > ubiquitin-ligase E3 activities > RING-domain E3 ligase activities > RING-H2-class ligase activities > BTL-subclass ligase
Actinidia chinensis, MapMan bin assignment (PLAZA 5.0)

Identifier: 19.2.2.1.4.3.3.2
Parent bin: Protein homeostasis > ubiquitin-proteasome system > ubiquitin-fold protein conjugation > ubiquitin conjugation (ubiquitylation) > ubiquitin-ligase E3 activities > RING-domain E3 ligase activities > RING-H2-class ligase activities

Genes assigned to this bin (11):
Actinidia23670 Actinidia02660 Actinidia22314 Actinidia38203 Actinidia34685 Actinidia07009 Actinidia29007 Actinidia02610 Actinidia02933 Actinidia13973 Actinidia12280
